Cell wall organisation > pectin > modification and degradation > pectin acetylesterase
Brassica rapa, MapMan bin assignment (PLAZA 5.0)

Identifier: 21.3.5.4
Parent bin: Cell wall organisation > pectin > modification and degradation

Genes assigned to this bin (21):
BraA01t01080Z, BraA01t01081Z, BraA01t04298Z, BraA02t06195Z, BraA02t07933Z, BraA02t09030Z, BraA03t12767Z, BraA04t15793Z, BraA05t19091Z, BraA05t22737Z, BraA05t22933Z, BraA06t23574Z, BraA06t26395Z, BraA06t26614Z, BraA07t28201Z, BraA08t33423Z, BraA08t33424Z, BraA08t35361Z, BraA09t36215Z, BraA09t37507Z, BraA09t40828Z
